Organism: Listeria grayi DSM 20601. Proteins placed by automatic annotation (unreviewed entries).

Member: D-ribitol-5-phosphate cytidylyltransferase (EC 2.7.7.40). Genes: tarI (HMPREF0556_11983, D7V166)
  D-ribitol 5-phosphate + CTP + H(+) = CDP-L-ribitol + diphosphate [RHEA:12456]
Member: ribitol-5-phosphate 2-dehydrogenase (NADP(+)) (EC 1.1.1.405). Genes: tarJ (HMPREF0556_11984, D7V167)
  D-ribitol 5-phosphate + NADP(+) = D-ribulose 5-phosphate + NADPH + H(+) [RHEA:19921]

Pathway: poly(ribitol phosphate) teichoic acid biosynthesis (cell wall biogenesis) in Listeria grayi DSM 20601.
